Organism: Phalaenopsis equestris
Source: PlantRegMap

Genes with the motif in their promoter (730):
PEQU_05901, PEQU_14465, PEQU_16989, PEQU_13865, PEQU_13294, PEQU_11824, PEQU_22281, PEQU_08794, PEQU_10504, PEQU_32685, PEQU_09512, PEQU_13965, PEQU_05049, PEQU_15008, PEQU_37622, PEQU_01877, PEQU_16203, PEQU_08382, PEQU_16439, PEQU_12755, PEQU_23488, PEQU_06622, PEQU_40767, PEQU_00792, PEQU_12757,
PEQU_12598, PEQU_38107, PEQU_21514, PEQU_28495, PEQU_05854, PEQU_41445, PEQU_34951, PEQU_19185, PEQU_07822, PEQU_41182, PEQU_27875, PEQU_18066, PEQU_02135, PEQU_17927, PEQU_21559, PEQU_01238, PEQU_08489, PEQU_11665, PEQU_13308, PEQU_00570, PEQU_11088, PEQU_08179, PEQU_19358, PEQU_17783, PEQU_15567,
PEQU_06433, PEQU_04240, PEQU_17193, PEQU_15878, PEQU_41880, PEQU_22710, PEQU_06385, PEQU_04547, PEQU_41930, PEQU_00403, PEQU_07482, PEQU_26219, PEQU_08629, PEQU_02296, PEQU_05076, PEQU_26873, PEQU_30338, PEQU_23678, PEQU_35753, PEQU_03034, PEQU_23991, PEQU_06840, PEQU_08292, PEQU_05048, PEQU_13892,
PEQU_19482, PEQU_24960, PEQU_00093, PEQU_07295, PEQU_37827, PEQU_01879, PEQU_11367, PEQU_11849, PEQU_20107, PEQU_04061, PEQU_28796, PEQU_30951, PEQU_36941, PEQU_32943, PEQU_23027, PEQU_16730, PEQU_02248, PEQU_11317, PEQU_41899, PEQU_16026, PEQU_22819, PEQU_42214, PEQU_39417, PEQU_04763, PEQU_18214,
PEQU_00920, PEQU_09820, PEQU_26576, PEQU_02485, PEQU_00745, PEQU_21460, PEQU_40600, PEQU_36484, PEQU_18050, PEQU_38630, PEQU_35665, PEQU_06328, PEQU_16237, PEQU_03684, PEQU_26966, PEQU_39961, PEQU_29085, PEQU_09607, PEQU_20102, PEQU_21293, PEQU_01958, PEQU_36583, PEQU_13952, PEQU_20831, PEQU_36694,
PEQU_15953, PEQU_12495, PEQU_12298, PEQU_10081, PEQU_31398, PEQU_14590, PEQU_29433, PEQU_17063, PEQU_08212, PEQU_28003, PEQU_05374, PEQU_14392, PEQU_05848, PEQU_20942, PEQU_31173, PEQU_29195, PEQU_01131, PEQU_12663, PEQU_15220, PEQU_10358, PEQU_16757, PEQU_28047, PEQU_13851, PEQU_14823, PEQU_07039,
PEQU_02724, PEQU_05044, PEQU_01676, PEQU_04555, PEQU_41058, PEQU_35324, PEQU_38712, PEQU_40665, PEQU_15867, PEQU_13333, PEQU_25672, PEQU_04997, PEQU_38961, PEQU_24395, PEQU_29045, PEQU_14557, PEQU_23484, PEQU_18698, PEQU_23170, PEQU_39892, PEQU_20439, PEQU_06112, PEQU_13068, PEQU_38643, PEQU_08091,
PEQU_28756, PEQU_00211, PEQU_11284, PEQU_30725, PEQU_04915, PEQU_30597, PEQU_30693, PEQU_24730, PEQU_10010, PEQU_41943, PEQU_25568, PEQU_06240, PEQU_35848, PEQU_39774, PEQU_18272, PEQU_08376, PEQU_13674, PEQU_10405, PEQU_39334, PEQU_00417, PEQU_31851, PEQU_10305, PEQU_12285, PEQU_39553, PEQU_29709,
PEQU_27509, PEQU_29168, PEQU_37566, PEQU_12318, PEQU_28956, PEQU_17803, PEQU_28823, PEQU_07968, PEQU_04511, PEQU_30424, PEQU_02583, PEQU_21194, PEQU_03202, PEQU_16542, PEQU_39454, PEQU_37880, PEQU_24471, PEQU_07789, PEQU_34458, PEQU_18994, PEQU_13691, PEQU_11914, PEQU_17251, PEQU_38199, PEQU_41792,
PEQU_34730, PEQU_19966, PEQU_28521, PEQU_24461, PEQU_31886, PEQU_01496, PEQU_20356, PEQU_08432, PEQU_35793, PEQU_25763, PEQU_37127, PEQU_28836, PEQU_17174, PEQU_08152, PEQU_22886, PEQU_41326, PEQU_09233, PEQU_03969, PEQU_02352, PEQU_24883, PEQU_13740, PEQU_09234, PEQU_35117, PEQU_05487, PEQU_06619,
PEQU_12075, PEQU_35051, PEQU_12791, PEQU_22537, PEQU_12712, PEQU_37126, PEQU_05324, PEQU_31711, PEQU_04960, PEQU_20563, PEQU_23590, PEQU_07325, PEQU_24496, PEQU_21961, PEQU_28698, PEQU_19636, PEQU_27914, PEQU_39175, PEQU_19680, PEQU_32377, PEQU_08062, PEQU_13080, PEQU_02692, PEQU_25007, PEQU_41390,
PEQU_29994, PEQU_02402, PEQU_23958, PEQU_31393, PEQU_41111, PEQU_41621, PEQU_17330, PEQU_12592, PEQU_19458, PEQU_24048, PEQU_02011, PEQU_09701, PEQU_02456, PEQU_06128, PEQU_36392, PEQU_25676, PEQU_26890, PEQU_10445, PEQU_34102, PEQU_09811, PEQU_20473, PEQU_05309, PEQU_25607, PEQU_10410, PEQU_15574,
PEQU_38540, PEQU_11696, PEQU_27344, PEQU_22957, PEQU_25922, PEQU_13018, PEQU_31516, PEQU_11559, PEQU_03723, PEQU_31976, PEQU_18909, PEQU_18889, PEQU_40267, PEQU_17508, PEQU_40687, PEQU_18349, PEQU_41949, PEQU_07791, PEQU_07792, PEQU_26453, PEQU_30086, PEQU_12435, PEQU_08752, PEQU_38759, PEQU_38973,
PEQU_29601, PEQU_19993, PEQU_18984, PEQU_23308, PEQU_05096, PEQU_11032, PEQU_08770, PEQU_03907, PEQU_19836, PEQU_05116, PEQU_12171, PEQU_11166, PEQU_02122, PEQU_05803, PEQU_35327, PEQU_22597, PEQU_01161, PEQU_07000, PEQU_36371, PEQU_33917, PEQU_00670, PEQU_31329, PEQU_14618, PEQU_11941, PEQU_41499,
PEQU_05200, PEQU_09944, PEQU_04223, PEQU_30095, PEQU_15996, PEQU_30131, PEQU_27349, PEQU_03430, PEQU_15340, PEQU_20719, PEQU_05279, PEQU_23224, PEQU_36234, PEQU_39041, PEQU_11502, PEQU_21081, PEQU_35936, PEQU_35739, PEQU_04819, PEQU_08503, PEQU_05603, PEQU_12529, PEQU_31680, PEQU_09902, PEQU_41800,
PEQU_32002, PEQU_31501, PEQU_14033, PEQU_05268, PEQU_36072, PEQU_02076, PEQU_28620, PEQU_15485, PEQU_40236, PEQU_36054, PEQU_21295, PEQU_14503, PEQU_05430, PEQU_14798, PEQU_13784, PEQU_03552, PEQU_02171, PEQU_26429, PEQU_22025, PEQU_25119, PEQU_18279, PEQU_05284, PEQU_16471, PEQU_26896, PEQU_05947,
PEQU_21896, PEQU_21819, PEQU_03290, PEQU_37600, PEQU_29606, PEQU_11046, PEQU_23675, PEQU_24785, PEQU_10709, PEQU_11728, PEQU_23248, PEQU_19991, PEQU_39035, PEQU_21630, PEQU_11132, PEQU_11940, PEQU_12068, PEQU_33395, PEQU_00614, PEQU_26452, PEQU_21435, PEQU_39469, PEQU_18918, PEQU_14454, PEQU_07814,
PEQU_20526, PEQU_07893, PEQU_00029, PEQU_12246, PEQU_02258, PEQU_12449, PEQU_18388, PEQU_41521, PEQU_34832, PEQU_09359, PEQU_24261, PEQU_06247, PEQU_28045, PEQU_14100, PEQU_23369, PEQU_33544, PEQU_37918, PEQU_17243, PEQU_31814, PEQU_32669, PEQU_11470, PEQU_40369, PEQU_18015, PEQU_40695, PEQU_41188,
PEQU_16401, PEQU_41038, PEQU_20660, PEQU_07636, PEQU_19746, PEQU_22832, PEQU_26561, PEQU_19178, PEQU_26486, PEQU_10260, PEQU_20137, PEQU_37137, PEQU_06847, PEQU_05098, PEQU_10200, PEQU_41637, PEQU_22690, PEQU_06871, PEQU_15540, PEQU_01757, PEQU_29425, PEQU_22169, PEQU_00809, PEQU_06551, PEQU_14315,
PEQU_06597, PEQU_40383, PEQU_10074, PEQU_03258, PEQU_00950, PEQU_38151, PEQU_35664, PEQU_31653, PEQU_26824, PEQU_30359, PEQU_12801, PEQU_21484, PEQU_25762, PEQU_39923, PEQU_10828, PEQU_19004, PEQU_41801, PEQU_03212, PEQU_25690, PEQU_03805, PEQU_18009, PEQU_10911, PEQU_21495, PEQU_06662, PEQU_30648,
PEQU_40103, PEQU_03318, PEQU_08030, PEQU_29178, PEQU_05134, PEQU_30670, PEQU_04023, PEQU_07072, PEQU_04165, PEQU_29711, PEQU_15384, PEQU_01659, PEQU_41859, PEQU_42044, PEQU_01785, PEQU_15866, PEQU_40380, PEQU_27828, PEQU_00700, PEQU_18503, PEQU_08259, PEQU_21997, PEQU_28491, PEQU_11627, PEQU_26818,
PEQU_34681, PEQU_37333, PEQU_09111, PEQU_29664, PEQU_06423, PEQU_08434, PEQU_05138, PEQU_39912, PEQU_38150, PEQU_03224, PEQU_32479, PEQU_37718, PEQU_11397, PEQU_07159, PEQU_39734, PEQU_30340, PEQU_07083, PEQU_11555, PEQU_21173, PEQU_21902, PEQU_20664, PEQU_29286, PEQU_09265, PEQU_39492, PEQU_10854,
PEQU_12019, PEQU_39906, PEQU_04774, PEQU_03643, PEQU_19451, PEQU_30210, PEQU_15755, PEQU_09596, PEQU_07828, PEQU_04436, PEQU_04205, PEQU_01493, PEQU_03026, PEQU_02770, PEQU_04636, PEQU_19028, PEQU_30097, PEQU_21200, PEQU_38122, PEQU_13458, PEQU_07604, PEQU_03114, PEQU_21689, PEQU_25122, PEQU_36147,
PEQU_13929, PEQU_28770, PEQU_12476, PEQU_37430, PEQU_09856, PEQU_01234, PEQU_07146, PEQU_06223, PEQU_08020, PEQU_08450, PEQU_24758, PEQU_17403, PEQU_23870, PEQU_41542, PEQU_09005, PEQU_11327, PEQU_23705, PEQU_27116, PEQU_22966, PEQU_18574, PEQU_06603, PEQU_16472, PEQU_00798, PEQU_01814, PEQU_23684,
PEQU_14116, PEQU_00013, PEQU_21749, PEQU_15907, PEQU_02910, PEQU_08526, PEQU_00502, PEQU_40797, PEQU_30000, PEQU_02159, PEQU_16027, PEQU_14018, PEQU_11352, PEQU_03098, PEQU_22314, PEQU_10030, PEQU_36626, PEQU_11499, PEQU_23589, PEQU_19440, PEQU_41568, PEQU_00613, PEQU_21333, PEQU_15522, PEQU_19273,
PEQU_18860, PEQU_00023, PEQU_19146, PEQU_35662, PEQU_14093, PEQU_40714, PEQU_27900, PEQU_18194, PEQU_38980, PEQU_02997, PEQU_37449, PEQU_17211, PEQU_04697, PEQU_10905, PEQU_37068, PEQU_25003, PEQU_03746, PEQU_12447, PEQU_23415, PEQU_13937, PEQU_28062, PEQU_38778, PEQU_33506, PEQU_19071, PEQU_37579,
PEQU_09715, PEQU_08200, PEQU_37035, PEQU_15426, PEQU_36346, PEQU_40534, PEQU_18249, PEQU_32811, PEQU_13503, PEQU_06858, PEQU_10257, PEQU_20064, PEQU_21880, PEQU_10446, PEQU_17787, PEQU_13573, PEQU_24035, PEQU_10743, PEQU_27515, PEQU_12401, PEQU_03081, PEQU_06538, PEQU_23420, PEQU_31570, PEQU_35078,
PEQU_03973, PEQU_12832, PEQU_14120, PEQU_12493, PEQU_26446, PEQU_27321, PEQU_10346, PEQU_23437, PEQU_33245, PEQU_13909, PEQU_11863, PEQU_07585, PEQU_08702, PEQU_17358, PEQU_42073, PEQU_01750, PEQU_16048, PEQU_12316, PEQU_34968, PEQU_11281, PEQU_07188, PEQU_03928, PEQU_07402, PEQU_40439, PEQU_27990,
PEQU_38822, PEQU_20071, PEQU_13726, PEQU_35903, PEQU_34361, PEQU_02539, PEQU_14012, PEQU_30304, PEQU_18145, PEQU_39166, PEQU_16722, PEQU_05218, PEQU_16010, PEQU_01114, PEQU_26820, PEQU_21242, PEQU_12146, PEQU_25903, PEQU_10723, PEQU_35946, PEQU_24515, PEQU_03079, PEQU_37253, PEQU_22871, PEQU_12121,
PEQU_18770, PEQU_29686, PEQU_32341, PEQU_04109, PEQU_07616

Regulon: PEQU_16698 targets
